Pathway: Peptidoglycan biosynthesis - Dehalogenimonas etheniformans
KEGG pathway deth00550
Organism: Dehalogenimonas etheniformans (Prokaryotes > Bacteria > Chloroflexota > Dehalogenimonas)
Projected from a reference pathway through KEGG orthologs, so not all of it need apply to this organism.
Only part of this genome's gene assignments is listed here.
Class: Metabolism > Glycan biosynthesis and metabolism

Reactions:
  D-Alanine <=> D-Alanyl-D-alanine. ATP + 2 D-Alanine <=> ADP + Orthophosphate + D-Alanyl-D-alanine (R01150, EC 6.3.2.4). Catalysed by D-alanine-D-alanine ligase: HX448_00315, HX448_06955, HX448_06960.
  trans,trans-Farnesyl diphosphate => di-trans,poly-cis-Undecaprenyl diphosphate. trans,trans-Farnesyl diphosphate + 8 Isopentenyl diphosphate <=> di-trans,poly-cis-Undecaprenyl diphosphate + 8 Diphosphate (R06447, EC 2.5.1.31). Catalysed by undecaprenyl diphosphate synthase: uppS (HX448_09890).
  di-trans,poly-cis-Undecaprenyl diphosphate => di-trans,poly-cis-Undecaprenyl phosphate. di-trans,poly-cis-Undecaprenyl diphosphate + H2O <=> di-trans,poly-cis-Undecaprenyl phosphate + Orthophosphate (R05627, EC 3.6.1.27). Catalysed by undecaprenyl-diphosphatase: HX448_05785, HX448_09515.
